One subsystem of AGORA2 Kocuria rhizophila P7 4, a genome-scale metabolic model of Kocuria rhizophila P7 4, version 2.01: 18 reactions and 4 genes.
Reactions are grouped by the subsystem they have in other AGORA2 strains.

1. Hydrolysis of L-alanyl-L-aspartate, EC 3.4.11.23
   L-alanyl-L-aspartate + Water <=> L-alanine + L-aspartate  (cytoplasm)
   Genes: GGK_RS0103710 or GGK_RS0100365 or GGK_RS0109355 or GGK_RS0100460

2. Hydrolysis of L-alanyl-L-glutamine, EC 3.4.11.23
   L-alanyl-L-glutamine + Water <=> L-alanine + L-glutamine  (cytoplasm)
   Genes: GGK_RS0100365 or GGK_RS0103710 or GGK_RS0109355 or GGK_RS0100460

3. Hydrolysis of L-alanyl-L-glutamate, EC 3.4.11.23
   L-alanyl-L-glutamate + Water <=> L-alanine + L-glutamate  (cytoplasm)
   Genes: GGK_RS0100365 or GGK_RS0103710 or GGK_RS0109355 or GGK_RS0100460

4. Hydrolysis of L-alanylglycine, EC 3.4.11.23
   L-alanylglycine + Water <=> L-alanine + Glycine  (cytoplasm)
   Genes: GGK_RS0103710 or GGK_RS0100365 or GGK_RS0109355 or GGK_RS0100460

5. Hydrolysis of L-alanyl-L-histidine, EC 3.4.11.23
   L-alanyl-L-histidine + Water <=> L-alanine + L-histidine  (cytoplasm)
   Genes: GGK_RS0100365 or GGK_RS0103710 or GGK_RS0109355 or GGK_RS0100460

6. Hydrolysis of L-alanyl-L-leucine, EC 3.4.11.23
   L-alanyl-L-leucine + Water <=> L-alanine + L-leucine  (cytoplasm)
   Genes: GGK_RS0100365 or GGK_RS0103710 or GGK_RS0109355 or GGK_RS0100460

7. Hydrolysis of L-alanyl-L-threonine, EC 3.4.11.23
   L-alanyl-L-threonine + Water <=> L-alanine + L-threonine  (cytoplasm)
   Genes: GGK_RS0103710 or GGK_RS0100365 or GGK_RS0109355 or GGK_RS0100460

8. Hydrolysis of L-methionyl-L-alanine, EC 3.4.11.23
   Water + L-methionyl-L-alanine <=> L-alanine + L-methionine  (cytoplasm)
   Genes: GGK_RS0103710 or GGK_RS0100365 or GGK_RS0109355 or GGK_RS0100460

9. Hydrolysis of Glycyl-L-methionine, EC 3.4.11.23
   Glycyl-L-methionine + Water <=> Glycine + L-methionine  (cytoplasm)
   Genes: GGK_RS0103710 or GGK_RS0100365 or GGK_RS0109355 or GGK_RS0100460

10. Hydrolysis of Glycyl-L-asparagine, EC 3.4.11.23
   Glycyl-L-asparagine + Water <=> L-asparagine + Glycine  (cytoplasm)
   Genes: GGK_RS0103710 or GGK_RS0100365 or GGK_RS0109355 or GGK_RS0100460

11. Hydrolysis of Glycyl-L-aspartate, EC 3.4.11.23
   Glycyl-L-aspartate + Water <=> L-aspartate + Glycine  (cytoplasm)
   Genes: GGK_RS0100365 or GGK_RS0103710 or GGK_RS0109355 or GGK_RS0100460

12. Hydrolysis of Glycyl-L-glutamine, EC 3.4.11.23
   Glycyl-L-glutamine + Water <=> L-glutamine + Glycine  (cytoplasm)
   Genes: GGK_RS0100365 or GGK_RS0103710 or GGK_RS0109355 or GGK_RS0100460

13. Hydrolysis of Glycyl-L-glutamate, EC 3.4.11.23
   Glycyl-L-glutamate + Water <=> L-glutamate + Glycine  (cytoplasm)
   Genes: GGK_RS0100365 or GGK_RS0103710 or GGK_RS0109355 or GGK_RS0100460

14. Hydrolysis of Glycylleucine, EC 3.4.11.2
   Glycylleucine + Water <=> Glycine + L-leucine  (cytoplasm)
   Genes: GGK_RS0100365 or GGK_RS0103710 or GGK_RS0109355 or GGK_RS0100460

15. Hydrolysis of Glycylphenylalanine, EC 3.4.11.2
   Glycylphenylalanine + Water <=> Glycine + L-phenylalanine  (cytoplasm)
   Genes: GGK_RS0100365 or GGK_RS0103710 or GGK_RS0109355 or GGK_RS0100460

16. Hydrolysis of Prolylglycine, EC 3.4.13.18
   Glycylproline + Water <=> Glycine + L-proline  (cytoplasm)
   Genes: GGK_RS0103710 or GGK_RS0100365 or GGK_RS0109355 or GGK_RS0100460

17. Hydrolysis of Glycyl-L-tyrosine, EC 3.4.11.23
   Glycyl-L-tyrosine + Water <=> Glycine + L-tyrosine  (cytoplasm)
   Genes: GGK_RS0100365 or GGK_RS0103710 or GGK_RS0109355 or GGK_RS0100460

18. Gly-Cys aminopeptidase
   Gly-Cys + Water => L-cysteine + Glycine  (cytoplasm)
   Genes: GGK_RS0100365 or GGK_RS0103710 or GGK_RS0109355 or GGK_RS0100460

Genes: GGK_RS0103710, GGK_RS0100365, GGK_RS0109355, GGK_RS0100460

Subsystem: Peptide metabolism